Peptidoglycan biosynthesis in Sphaerospermopsis reniformis

Class: Cell wall biogenesis. Proteins placed by automatic annotation (unreviewed entries).

Member: D-alanine--D-alanine ligase (EC 6.3.2.4). Genes: ddl (SR1949_08190, A0A479ZU65)
  2 D-alanine + ATP = D-alanyl-D-alanine + ADP + phosphate + H(+) [RHEA:11224]
Member: UDP-N-acetylmuramate dehydrogenase (EC 1.3.1.98). Genes: murB (SR1949_46020, A0A480A6G5)
  UDP-N-acetyl-alpha-D-muramate + NADP(+) = UDP-N-acetyl-3-O-(1-carboxyvinyl)-alpha-D-glucosamine + NADPH + H(+) [RHEA:12248]
Member: glutamate racemase (EC 5.1.1.3). Genes: murI (SR1949_18720, A0A479ZYV3)
  L-glutamate = D-glutamate [RHEA:12813]
Member: UDP-N-acetylglucosamine 1-carboxyvinyltransferase (EC 2.5.1.7). Genes: murA (SR1949_12450, A0A480A1W6)
  phosphoenolpyruvate + UDP-N-acetyl-alpha-D-glucosamine = UDP-N-acetyl-3-O-(1-carboxyvinyl)-alpha-D-glucosamine + phosphate [RHEA:18681]
Member: UDP-N-acetylmuramate--L-alanine ligase (EC 6.3.2.8). Genes: murC (SR1949_46010, A0A480A3D2)
  UDP-N-acetyl-alpha-D-muramate + L-alanine + ATP = UDP-N-acetyl-alpha-D-muramoyl-L-alanine + ADP + phosphate + H(+) [RHEA:23372]
Member: UDP-N-acetylmuramoyl-L-alanyl-D-glutamate--2,6-diaminopimelate ligase (EC 6.3.2.13). Genes: murE (SR1949_47280, A0A480A900)
  UDP-N-acetyl-alpha-D-muramoyl-L-alanyl-D-glutamate + meso-2,6-diaminopimelate + ATP = UDP-N-acetyl-alpha-D-muramoyl-L-alanyl-gamma-D-glutamyl-meso-2,6-diaminopimelate + ADP + phosphate + H(+) [RHEA:23676]
Member: UDP-N-acetylmuramoyl-tripeptide--D-alanyl-D-alanine ligase (EC 6.3.2.10). Genes: murF (SR1949_08290, A0A479ZU80)
  D-alanyl-D-alanine + UDP-N-acetyl-alpha-D-muramoyl-L-alanyl-gamma-D-glutamyl-meso-2,6-diaminopimelate + ATP = UDP-N-acetyl-alpha-D-muramoyl-L-alanyl-gamma-D-glutamyl-meso-2,6-diaminopimeloyl-D-alanyl-D-alanine + ADP + phosphate + H(+) [RHEA:28374]
Member: phospho-N-acetylmuramoyl-pentapeptide-transferase (EC 2.7.8.13). Genes: mraY (SR1949_00860, A0A479ZYT2)
  UDP-N-acetyl-alpha-D-muramoyl-L-alanyl-gamma-D-glutamyl-meso-2,6-diaminopimeloyl-D-alanyl-D-alanine + di-trans,octa-cis-undecaprenyl phosphate = di-trans,octa-cis-undecaprenyl diphospho-N-acetyl-alpha-D-muramoyl-L-alanyl-D-glutamyl-meso-2,6-diaminopimeloyl-D-alanyl-D-alanine + UMP [RHEA:28386]
Member: undecaprenyldiphospho-muramoylpentapeptide beta-N-acetylglucosaminyltransferase (EC 2.4.1.227). Genes: murG (SR1949_10260, A0A479ZWI7)
  di-trans,octa-cis-undecaprenyl diphospho-N-acetyl-alpha-D-muramoyl-L-alanyl-D-glutamyl-meso-2,6-diaminopimeloyl-D-alanyl-D-alanine + UDP-N-acetyl-alpha-D-glucosamine = di-trans,octa-cis-undecaprenyl diphospho-[N-acetyl-alpha-D-glucosaminyl-(1->4)]-N-acetyl-alpha-D-muramoyl-L-alanyl-D-glutamyl-meso-2,6-diaminopimeloyl-D-alanyl-D-alanine + UDP + H(+) [RHEA:31227]
Member: lipid II isoglutaminyl synthase (glutamine-hydrolyzing) (EC 6.3.5.13); glutaminase (EC 3.5.1.2). Genes: gatD (SR1949_02620, A0A479ZR37)
  beta-D-GlcNAc-(1->4)-Mur2Ac(oyl-L-Ala-gamma-D-Glu-L-Lys-D-Ala-D-Ala)-di-trans,octa-cis-undecaprenyl diphosphate + L-glutamine + ATP + H2O = beta-D-GlcNAc-(1->4)-Mur2Ac(oyl-L-Ala-D-isoglutaminyl-L-Lys-D-Ala-D-Ala)-di-trans,octa-cis-undecaprenyl diphosphate + L-glutamate + ADP + phosphate + H(+) [RHEA:57928]
  L-glutamine + H2O = L-glutamate + NH4(+) [RHEA:15889]
Member: lipid II isoglutaminyl synthase (glutamine-hydrolyzing) (EC 6.3.5.13). Genes: murT (SR1949_02660, A0A479ZZ99)
  beta-D-GlcNAc-(1->4)-Mur2Ac(oyl-L-Ala-gamma-D-Glu-L-Lys-D-Ala-D-Ala)-di-trans,octa-cis-undecaprenyl diphosphate + L-glutamine + ATP + H2O = beta-D-GlcNAc-(1->4)-Mur2Ac(oyl-L-Ala-D-isoglutaminyl-L-Lys-D-Ala-D-Ala)-di-trans,octa-cis-undecaprenyl diphosphate + L-glutamate + ADP + phosphate + H(+) [RHEA:57928]
  beta-D-GlcNAc-(1->4)-Mur2Ac(oyl-L-Ala-gamma-D-O-P-Glu-L-Lys-D-Ala-D-Ala)-di-trans,octa-cis-undecaprenyl diphosphate + NH4(+) = beta-D-GlcNAc-(1->4)-Mur2Ac(oyl-L-Ala-D-isoglutaminyl-L-Lys-D-Ala-D-Ala)-di-trans,octa-cis-undecaprenyl diphosphate + phosphate + H(+) [RHEA:57932]
  beta-D-GlcNAc-(1->4)-Mur2Ac(oyl-L-Ala-gamma-D-Glu-L-Lys-D-Ala-D-Ala)-di-trans,octa-cis-undecaprenyl diphosphate + ATP = beta-D-GlcNAc-(1->4)-Mur2Ac(oyl-L-Ala-gamma-D-O-P-Glu-L-Lys-D-Ala-D-Ala)-di-trans,octa-cis-undecaprenyl diphosphate + ADP [RHEA:59488]
Member: UDP-N-acetylmuramoyl-L-alanine--L-glutamate ligase (EC 6.3.2.53). Genes: murD2 (SR1949_21500, A0A480A006)
  UDP-N-acetyl-alpha-D-muramoyl-L-alanine + L-glutamate + ATP = UDP-N-acetyl-alpha-D-muramoyl-L-alanyl-L-glutamate + ADP + phosphate + H(+) [RHEA:58816]
Other members. Genes: SR1949_20130 (A0A479ZWM5), SR1949_35840 (A0A480A0M8), murJ (SR1949_50810, A0A480A4J3), SR1949_26250 (A0A480A5I4)
